Cyanoamino acid metabolism - Leptothermofonsia sichuanensis
KEGG pathway lsk00460
Organism: Leptothermofonsia sichuanensis (Prokaryotes > Bacteria > Cyanobacteriota > Leptothermofonsia)
The steps and any description are KEGG's general ones. This genome's genes are matched to them by orthology.
Class: Metabolism > Metabolism of other amino acids

## Reactions
  Formamide => Ammonia. Formamide + H2O <=> Formate + Ammonia (R00524, EC 3.5.1.49). Catalysed by formamidase: J5X98_08260.
  L-Asparagine => L-Aspartate. L-Asparagine + H2O <=> L-Aspartate + Ammonia (R00485, EC 3.5.1.1). Catalysed by L-asparaginase: J5X98_26150; L-asparaginase / beta-aspartyl-peptidase: J5X98_18495.
  3-Cyano-L-alanine => gamma-Glutamyl-beta-cyanoalanine. 3-Cyano-L-alanine + L-Glutamate <=> gamma-Glutamyl-beta-cyanoalanine + H2O (R03970, EC 2.3.2.2). Catalysed by gamma-glutamyltranspeptidase / glutathione hydrolase: ggt (J5X98_08980), J5X98_18545.
  3-Aminopropiononitrile => gamma-Glutamyl-beta-aminopropiononitrile. 3-Aminopropiononitrile + L-Glutamate <=> gamma-Glutamyl-beta-aminopropiononitrile + H2O (R03971, EC 2.3.2.2). Catalysed by gamma-glutamyltranspeptidase / glutathione hydrolase: ggt, J5X98_18545.
  Dhurrin => (S)-4-Hydroxymandelonitrile. Dhurrin + H2O <=> (S)-4-Hydroxymandelonitrile + beta-D-Glucose (R10035, EC 3.2.1.21). Catalysed by beta-glucosidase: J5X98_10220; beta-glucosidase: J5X98_20675.
  Glycine <=> L-Serine. 5,10-Methylenetetrahydrofolate + Glycine + H2O <=> Tetrahydrofolate + L-Serine (R00945, EC 2.1.2.1). Catalysed by glycine hydroxymethyltransferase: J5X98_23720.
  Prunasin => Mandelonitrile. Prunasin + H2O <=> Mandelonitrile + D-Glucose (R02558, EC 3.2.1.21). Catalysed by beta-glucosidase: J5X98_10220; beta-glucosidase: J5X98_20675.
  Amygdalin => Prunasin. Prunasin + D-Glucose <=> Amygdalin + H2O (R02985, EC 3.2.1.21). Catalysed by beta-glucosidase: J5X98_10220; beta-glucosidase: J5X98_20675.
  Lotaustralin => (2R)-2-Hydroxy-2-methylbutanenitrile. Lotaustralin + H2O <=> (2R)-2-Hydroxy-2-methylbutanenitrile + beta-D-Glucose (R10039, EC 3.2.1.21). Catalysed by beta-glucosidase: J5X98_10220; beta-glucosidase: J5X98_20675.
  Linamarin => Acetone cyanohydrin. Linamarin + H2O <=> Acetone cyanohydrin + beta-D-Glucose (R10040, EC 3.2.1.21). Catalysed by beta-glucosidase: J5X98_10220; beta-glucosidase: J5X98_20675.
